One subsystem of AGORA2 Coprococcus eutactus ERR1022287, a genome-scale metabolic model of Coprococcus eutactus ERR1022287, version 2.01: 166 reactions and 18 genes (part 1 of 2).

1. 1,3-propanediol dehydrogenase, reversible, EC 1.1.1.202
   3-Hydroxypropanal + H+ + NADH ⇌ Propane-1,3-diol + NAD+  (cytosol)
   Genes: ERR1022287.contigs.RAST.CDS.229

2. 14-methyl-hexa-decanoyl-ACP[acyl-carrier-protein] transferase, EC 2.3.1.180
   14-methyl-hexa-decanoyl-ACP + CoA ⇌ acyl carrier protein + fa12coa,Anteiso-C17:0 CoA Anteisoheptadecanoyl-CoA  (cytosol)
   Genes: ERR1022287.contigs.RAST.CDS.1488

3. 2-methylbutanoyl-CoA[acyl-carrier-protein] transferase, EC 2.3.1.180
   2-methylbutanoyl-CoA(4-) + acyl carrier protein ⇌ 2-methylbutanoyl-ACP,2-methylbutyryl-ACP + CoA  (cytosol)
   Genes: ERR1022287.contigs.RAST.CDS.1488

4. 12-methyl-tetra-decanoyl-ACP[acyl-carrier-protein] transferase, EC 2.3.1.180
   12-methyl-tetra-decanoyl-ACP + CoA ⇌ acyl carrier protein + fa4coa,Anteiso-C15:0 CoA Anteisopentadecanoyl-CoA  (cytosol)
   Genes: ERR1022287.contigs.RAST.CDS.1488

5. 2-methylpropionyl-CoA[acyl-carrier-protein] transferase, EC 2.3.1.180
   acyl carrier protein + isobutyryl-CoA(4-) ⇌ 2-methylpropionyl-ACP,isobutyryl-ACP + CoA  (cytosol)
   Genes: ERR1022287.contigs.RAST.CDS.1488

6. 14-methyl-pentadecanoyl-ACP[acyl-carrier-protein] transferase, EC 2.3.1.180
   14-methyl-pentadecanoyl-ACP + CoA ⇌ acyl carrier protein + fa6coa,Iso-C16:0 CoA Isohexadecanoyl-CoA  (cytosol)
   Genes: ERR1022287.contigs.RAST.CDS.1488

7. 15-methyl-hexa-decanoyl-ACP[acyl-carrier-protein] transferase, EC 2.3.1.180
   15-methyl-hexa-decanoyl-ACP + CoA ⇌ acyl carrier protein + fa11coa, Iso-C17:0 CoA Isoheptadecanoyl-CoA  (cytosol)
   Genes: ERR1022287.contigs.RAST.CDS.1488

8. 13-methyl-tetra-decanoyl-ACP[acyl-carrier-protein] transferase, EC 2.3.1.180
   13-methyl-tetra-decanoyl-ACP + CoA ⇌ acyl carrier protein + fa3coa,Iso-C15:0 CoA Isopentadecanoyl-CoA  (cytosol)
   Genes: ERR1022287.contigs.RAST.CDS.1488

9. 12-methyl-tridecanoyl-ACP[acyl-carrier-protein] transferase, EC 2.3.1.180
   12-methyl-tridecanoyl-ACP + CoA ⇌ acyl carrier protein + fa1coa,Iso-C14:0 CoA Isotetradecanoyl-CoA  (cytosol)
   Genes: ERR1022287.contigs.RAST.CDS.1488

10. 3-methylbutanoyl-CoA[acyl-carrier-protein] transferase, EC 2.3.1.180
   acyl carrier protein + Isovaleryl-CoA ⇌ 3-methylbutanoyl-ACP,isovaleryl-ACP + CoA  (cytosol)
   Genes: ERR1022287.contigs.RAST.CDS.1488

11. hexadecanoyl-ACP[acyl-carrier-protein] transferase, EC 2.3.1.180
   CoA + Palmitoyl-ACP (n-C16:0ACP) ⇌ acyl carrier protein + Palmitoyl-CoA (n-C16:0CoA)  (cytosol)
   Genes: ERR1022287.contigs.RAST.CDS.1488

12. stearyl-ACP[acyl-carrier-protein] transferase, EC 2.3.1.180
   CoA + Octadecanoyl-ACP (n-C18:0ACP) ⇌ acyl carrier protein + Stearoyl-CoA (n-C18:0CoA)  (cytosol)
   Genes: ERR1022287.contigs.RAST.CDS.1488

13. tetradecanoyl-ACP[acyl-carrier-protein] transferase, EC 2.3.1.180
   CoA + Myristoyl-ACP (n-C14:0ACP) ⇌ acyl carrier protein + Tetradecanoyl-CoA (n-C14:0CoA)  (cytosol)
   Genes: ERR1022287.contigs.RAST.CDS.1488

14. myristoyl-1-acylglycerol-3-phosphate O-acyltransferase, EC 2.3.1.51
   1-tetradecanoyl-sn-glycerol 3-phosphate + Tetradecanoyl-CoA (n-C14:0CoA) → CoA + 1,2-ditetradecanoyl-sn-glycerol 3-phosphate  (cytosol)
   Genes: ERR1022287.contigs.RAST.CDS.2525 or ERR1022287.contigs.RAST.CDS.397 or ERR1022287.contigs.RAST.CDS.1461

15. CDP-diacylglycerol synthetase (n-C14:0), EC 2.7.7.41
   CTP + H+ + 1,2-ditetradecanoyl-sn-glycerol 3-phosphate → CDP-1,2-ditetradecanoylglycerol + Diphosphate  (cytosol)
   Genes: ERR1022287.contigs.RAST.CDS.1666

16. Phosphatidylglycerol synthase (n-C14:0), EC 2.7.8.5
   CDP-1,2-ditetradecanoylglycerol + Glycerol 3-phosphate → CMP + H+ + Phosphatidylglycerophosphate (ditetradecanoyl, n-C14:0)  (cytosol)
   Genes: ERR1022287.contigs.RAST.CDS.1771

17. phosphatidylglycerol phosphate phosphatase (n-C14:0), EC 3.1.3.27
   H2O + Phosphatidylglycerophosphate (ditetradecanoyl, n-C14:0) → Phosphatidylglycerol (ditetradecanoyl, n-C14:0) + phosphate  (cytosol)
   Genes: ERR1022287.contigs.RAST.CDS.1090

18. myristoyl-cardiolipin synthase, EC 2.7.8.-
   2 Phosphatidylglycerol (ditetradecanoyl, n-C14:0) ⇌ cardiolipin (tetratetradecanoyl, n-C14:0) + Glycerol  (cytosol)
   Genes: ERR1022287.contigs.RAST.CDS.919

19. palmitoyl-cardiolipin synthase, EC 2.7.8.-
   2 Phosphatidylglycerol (dihexadecanoyl, n-C16:0) ⇌ cardiolipin (tetrahexadecanoyl, n-C16:0) + Glycerol  (cytosol)
   Genes: ERR1022287.contigs.RAST.CDS.919

20. stearoyl-cardiolipin synthase, EC 2.7.8.-
   2 Phosphatidylglycerol (dioctadecanoyl, n-C18:0) ⇌ cardiolipin (tetraoctadecanoyl, n-C18:0) + Glycerol  (cytosol)
   Genes: ERR1022287.contigs.RAST.CDS.919

21. anteisopentadecanoyl-cardiolipin synthase, EC 2.7.8.-
   2 Phosphatidylglycerol (12-methyl-tetradecanoyl, anteiso-C15) ⇌ cardiolipin (12-methyl-tetradecanoyl, anteiso-C15) + Glycerol  (cytosol)
   Genes: ERR1022287.contigs.RAST.CDS.919

22. anteisoheptadecanoyl-cardiolipin synthase, EC 2.7.8.-
   2 Phosphatidylglycerol (14-methyl-hexadecanoyl, anteiso-C17) ⇌ cardiolipin (14-methyl-hexadecanoyl, anteiso-C17) + Glycerol  (cytosol)
   Genes: ERR1022287.contigs.RAST.CDS.919

23. isotetradecanoyl-cardiolipin synthase, EC 2.7.8.-
   2 Phosphatidylglycerol (12-methyltridecanoyl, iso-C14) ⇌ cardiolipin (12-methyl-tridecanoyl, iso-C14) + Glycerol  (cytosol)
   Genes: ERR1022287.contigs.RAST.CDS.919

24. isopentadecanoyl-cardiolipin synthase, EC 2.7.8.-
   2 Phosphatidylglycerol (13-methyltetradecanoyl, iso-C15) ⇌ cardiolipin (13-methyl-tetradecanoyl, iso-C15) + Glycerol  (cytosol)
   Genes: ERR1022287.contigs.RAST.CDS.919

25. isohexadecanoyl-cardiolipin synthase, EC 2.7.8.-
   2 Phosphatidylglycerol (14-methylpentadecanoyl, iso-C16) ⇌ cardiolipin (14-methyl-pentadecanoyl, iso-C16) + Glycerol  (cytosol)
   Genes: ERR1022287.contigs.RAST.CDS.919

26. isoheptadecanoyl-cardiolipin synthase, EC 2.7.8.-
   2 Phosphatidylglycerol (15-methyl-hexadecanoyl, iso-C17) ⇌ cardiolipin (15-methyl-hexadecanoyl, iso-C17) + Glycerol  (cytosol)
   Genes: ERR1022287.contigs.RAST.CDS.919

27. Glycerol dehydrogenase, EC 1.1.1.6
   Glycerol + NAD+ → glycerone + H+ + NADH  (cytosol)
   Genes: ERR1022287.contigs.RAST.CDS.2638

28. Glycerol Kinase, EC 2.7.1.30
   ATP + Glycerol → ADP + Glycerol 3-phosphate + H+  (cytosol)
   Genes: ERR1022287.contigs.RAST.CDS.391

29. glycerol-3-phosphate acyltransferase (C12:0), EC 2.3.1.15
   Dodecanoyl-ACP (n-C12:0ACP) + Glycerol 3-phosphate → 1-acyl-sn-glycerol 3-phosphate(2-) + acyl carrier protein  (cytosol)
   Genes: ERR1022287.contigs.RAST.CDS.1875 and ERR1022287.contigs.RAST.CDS.1916

30. 1-tetradecanoyl-sn-glycerol 3-phosphate O-acyltransferase (n-C12:0), EC 2.3.1.51
   1-acyl-sn-glycerol 3-phosphate(2-) + Dodecanoyl-ACP (n-C12:0ACP) → acyl carrier protein + 1,2-didodecanoyl-sn-glycerol 3-phosphate  (cytosol)
   Genes: ERR1022287.contigs.RAST.CDS.1461 or ERR1022287.contigs.RAST.CDS.2525 or ERR1022287.contigs.RAST.CDS.397

31. CDP-diacylglycerol synthetase (n-C12:0), EC 2.7.7.41
   CTP + H+ + 1,2-didodecanoyl-sn-glycerol 3-phosphate → CDP-1,2-didodecanoylglycerol + Diphosphate  (cytosol)
   Genes: ERR1022287.contigs.RAST.CDS.1666

32. Phosphatidylglycerol synthase (n-C12:0), EC 2.7.8.5
   CDP-1,2-didodecanoylglycerol + Glycerol 3-phosphate → CMP + H+ + Phosphatidylglycerophosphate (didodecanoyl, n-C12:0)  (cytosol)
   Genes: ERR1022287.contigs.RAST.CDS.1771

33. phosphatidylglycerol phosphate phosphatase (n-C14:0), EC 3.1.3.27
   H2O + Phosphatidylglycerophosphate (didodecanoyl, n-C12:0) → Phosphatidylglycerol (didodecanoyl, n-C12:0) + phosphate  (cytosol)
   Genes: ERR1022287.contigs.RAST.CDS.1090

34. Phosphatidylserine syntase (n-C12:0), EC 2.7.8.8
   CDP-1,2-didodecanoylglycerol + L-serine → CMP + H+ + phosphatidylserine (didodecanoyl, n-C12:0)  (cytosol)
   Genes: ERR1022287.contigs.RAST.CDS.1793

35. Phosphatidylserine decarboxylase (n-C12:0), EC 4.1.1.65
   H+ + phosphatidylserine (didodecanoyl, n-C12:0) → CO2 + phosphatidylethanolamine (didodecanoyl, n-C12:0)  (cytosol)
   Genes: ERR1022287.contigs.RAST.CDS.1794

36. Lysophospholipase L1 (2-acylglycerophosphotidate, n-C12:0), EC 3.1.1.5
   1-acyl-sn-glycerol 3-phosphate(2-) + H2O → laurate + Glycerol 3-phosphate + H+  (cytosol)
   Genes: ERR1022287.contigs.RAST.CDS.612

37. glycerol-3-phosphate acyltransferase (C14:0), EC 2.3.1.15
   Glycerol 3-phosphate + Myristoyl-ACP (n-C14:0ACP) → 1-tetradecanoyl-sn-glycerol 3-phosphate + acyl carrier protein  (cytosol)
   Genes: ERR1022287.contigs.RAST.CDS.1916 and ERR1022287.contigs.RAST.CDS.1875

38. 1-tetradecanoyl-sn-glycerol 3-phosphate O-acyltransferase (n-C14:0), EC 2.3.1.51
   1-tetradecanoyl-sn-glycerol 3-phosphate + Myristoyl-ACP (n-C14:0ACP) → acyl carrier protein + 1,2-ditetradecanoyl-sn-glycerol 3-phosphate  (cytosol)
   Genes: ERR1022287.contigs.RAST.CDS.397 or ERR1022287.contigs.RAST.CDS.2525 or ERR1022287.contigs.RAST.CDS.1461

39. Lysophospholipase L1 (2-acylglycerophosphotidate, n-C14:0), EC 3.1.1.5
   1-tetradecanoyl-sn-glycerol 3-phosphate + H2O → Glycerol 3-phosphate + H+ + tetradecanoate (n-C14:0)  (cytosol)
   Genes: ERR1022287.contigs.RAST.CDS.612

40. glycerol-3-phosphate acyltransferase (C14:1), EC 2.3.1.15
   Glycerol 3-phosphate + cis-tetradec-7-enoyl-[acyl-carrier protein] (n-C14:1) → 1-tetradec-7-enoyl-sn-glycerol 3-phosphate + acyl carrier protein  (cytosol)
   Genes: ERR1022287.contigs.RAST.CDS.1916 and ERR1022287.contigs.RAST.CDS.1875

41. 1-tetradec-7-enoyl-sn-glycerol 3-phosphate O-acyltransferase (n-C14:1), EC 2.3.1.51
   1-tetradec-7-enoyl-sn-glycerol 3-phosphate + cis-tetradec-7-enoyl-[acyl-carrier protein] (n-C14:1) → acyl carrier protein + 1,2-ditetradec-7-enoyl-sn-glycerol 3-phosphate  (cytosol)
   Genes: ERR1022287.contigs.RAST.CDS.1461 or ERR1022287.contigs.RAST.CDS.2525 or ERR1022287.contigs.RAST.CDS.397

42. CDP-diacylglycerol synthetase (n-C14:1), EC 2.7.7.41
   CTP + H+ + 1,2-ditetradec-7-enoyl-sn-glycerol 3-phosphate → CDP-1,2-ditetradec-7-enoylglycerol + Diphosphate  (cytosol)
   Genes: ERR1022287.contigs.RAST.CDS.1666

43. Phosphatidylglycerol synthase (n-C14:1), EC 2.7.8.5
   CDP-1,2-ditetradec-7-enoylglycerol + Glycerol 3-phosphate → CMP + H+ + Phosphatidylglycerophosphate (ditetradec-7-enoyl, n-C14:1)  (cytosol)
   Genes: ERR1022287.contigs.RAST.CDS.1771

44. phosphatidylglycerol phosphate phosphatase (n-C14:1), EC 3.1.3.27
   H2O + Phosphatidylglycerophosphate (ditetradec-7-enoyl, n-C14:1) → Phosphatidylglycerol (ditetradec-7-enoyl, n-C14:1) + phosphate  (cytosol)
   Genes: ERR1022287.contigs.RAST.CDS.1090

45. Phosphatidylserine syntase (n-C14:1), EC 2.7.8.8
   CDP-1,2-ditetradec-7-enoylglycerol + L-serine → CMP + H+ + phosphatidylserine (ditetradec-7-enoyl, n-C14:1)  (cytosol)
   Genes: ERR1022287.contigs.RAST.CDS.1793

46. Phosphatidylserine decarboxylase (n-C14:1), EC 4.1.1.65
   H+ + phosphatidylserine (ditetradec-7-enoyl, n-C14:1) → CO2 + phosphatidylethanolamine (ditetradec-7-enoyl, n-C14:1)  (cytosol)
   Genes: ERR1022287.contigs.RAST.CDS.1794

47. Lysophospholipase L1 (2-acylglycerophosphotidate, n-C14:1), EC 3.1.1.5
   1-tetradec-7-enoyl-sn-glycerol 3-phosphate + H2O → Glycerol 3-phosphate + H+ + tetradecenoate (n-C14:1)  (cytosol)
   Genes: ERR1022287.contigs.RAST.CDS.612

48. glycerol-3-phosphate acyltransferase (C16:0), EC 2.3.1.15
   Glycerol 3-phosphate + Palmitoyl-ACP (n-C16:0ACP) → 1-hexadecanoyl-sn-glycerol 3-phosphate + acyl carrier protein  (cytosol)
   Genes: ERR1022287.contigs.RAST.CDS.1875 and ERR1022287.contigs.RAST.CDS.1916

49. palmitoyl-1-acylglycerol-3-phosphate O-acyltransferase, EC 2.3.1.51
   1-hexadecanoyl-sn-glycerol 3-phosphate + Palmitoyl-CoA (n-C16:0CoA) → CoA + 1,2-dihexadecanoyl-sn-glycerol 3-phosphate  (cytosol)
   Genes: ERR1022287.contigs.RAST.CDS.397 or ERR1022287.contigs.RAST.CDS.2525 or ERR1022287.contigs.RAST.CDS.1461

50. CDP-diacylglycerol synthetase (n-C16:0), EC 2.7.7.41
   CTP + H+ + 1,2-dihexadecanoyl-sn-glycerol 3-phosphate → CDP-1,2-dihexadecanoylglycerol + Diphosphate  (cytosol)
   Genes: ERR1022287.contigs.RAST.CDS.1666

51. Phosphatidylglycerol synthase (n-C16:0), EC 2.7.8.5
   CDP-1,2-dihexadecanoylglycerol + Glycerol 3-phosphate → CMP + H+ + Phosphatidylglycerophosphate (dihexadecanoyl, n-C16:0)  (cytosol)
   Genes: ERR1022287.contigs.RAST.CDS.1771

52. phosphatidylglycerol phosphate phosphatase (n-C16:0), EC 3.1.3.27
   H2O + Phosphatidylglycerophosphate (dihexadecanoyl, n-C16:0) → Phosphatidylglycerol (dihexadecanoyl, n-C16:0) + phosphate  (cytosol)
   Genes: ERR1022287.contigs.RAST.CDS.1090

53. Phosphatidylserine syntase (n-C16:0), EC 2.7.8.8
   CDP-1,2-dihexadecanoylglycerol + L-serine → CMP + H+ + phosphatidylserine (dihexadecanoyl, n-C16:0)  (cytosol)
   Genes: ERR1022287.contigs.RAST.CDS.1793

54. Phosphatidylserine decarboxylase (n-C16:0), EC 4.1.1.65
   H+ + phosphatidylserine (dihexadecanoyl, n-C16:0) → CO2 + phosphatidylethanolamine (dihexadecanoyl, n-C16:0)  (cytosol)
   Genes: ERR1022287.contigs.RAST.CDS.1794

55. 1-hexadecanoyl-sn-glycerol 3-phosphate O-acyltransferase (n-C16:0), EC 2.3.1.51
   1-hexadecanoyl-sn-glycerol 3-phosphate + Palmitoyl-ACP (n-C16:0ACP) → acyl carrier protein + 1,2-dihexadecanoyl-sn-glycerol 3-phosphate  (cytosol)
   Genes: ERR1022287.contigs.RAST.CDS.1461 or ERR1022287.contigs.RAST.CDS.397 or ERR1022287.contigs.RAST.CDS.2525

56. Lysophospholipase L1 (2-acylglycerophosphotidate, n-C16:0), EC 3.1.1.5
   1-hexadecanoyl-sn-glycerol 3-phosphate + H2O → Glycerol 3-phosphate + H+ + Hexadecanoate (n-C16:0)  (cytosol)
   Genes: ERR1022287.contigs.RAST.CDS.612

57. glycerol-3-phosphate acyltransferase (C16:1), EC 2.3.1.15
   Glycerol 3-phosphate + cis-hexadec-9-enoyl-[acyl-carrier protein] (n-C16:1) → 1-hexadec-9-enoyl-sn-glycerol 3-phosphate + acyl carrier protein  (cytosol)
   Genes: ERR1022287.contigs.RAST.CDS.1916 and ERR1022287.contigs.RAST.CDS.1875

58. 1-hexadec-7-enoyl-sn-glycerol 3-phosphate O-acyltransferase (n-C16:1), EC 2.3.1.51
   1-hexadec-9-enoyl-sn-glycerol 3-phosphate + cis-hexadec-9-enoyl-[acyl-carrier protein] (n-C16:1) → acyl carrier protein + 1,2-dihexadec-9-enoyl-sn-glycerol 3-phosphate  (cytosol)
   Genes: ERR1022287.contigs.RAST.CDS.397 or ERR1022287.contigs.RAST.CDS.2525 or ERR1022287.contigs.RAST.CDS.1461

59. CDP-diacylglycerol synthetase (n-C16:1), EC 2.7.7.41
   CTP + H+ + 1,2-dihexadec-9-enoyl-sn-glycerol 3-phosphate → CDP-1,2-dihexadec-9-enoylglycerol + Diphosphate  (cytosol)
   Genes: ERR1022287.contigs.RAST.CDS.1666

60. Phosphatidylglycerol synthase (n-C16:1), EC 2.7.8.5
   CDP-1,2-dihexadec-9-enoylglycerol + Glycerol 3-phosphate → CMP + H+ + Phosphatidylglycerophosphate (dihexadec-9-enoyl, n-C16:1)  (cytosol)
   Genes: ERR1022287.contigs.RAST.CDS.1771

61. phosphatidylglycerol phosphate phosphatase (n-C16:1), EC 3.1.3.27
   H2O + Phosphatidylglycerophosphate (dihexadec-9-enoyl, n-C16:1) → Phosphatidylglycerol (dihexadec-9-enoyl, n-C16:1) + phosphate  (cytosol)
   Genes: ERR1022287.contigs.RAST.CDS.1090

62. Phosphatidylserine syntase (n-C16:1), EC 2.7.8.8
   CDP-1,2-dihexadec-9-enoylglycerol + L-serine → CMP + H+ + phosphatidylserine (dihexadec-9-enoyl, n-C16:1)  (cytosol)
   Genes: ERR1022287.contigs.RAST.CDS.1793

63. Phosphatidylserine decarboxylase (n-C16:1), EC 4.1.1.65
   H+ + phosphatidylserine (dihexadec-9-enoyl, n-C16:1) → CO2 + phosphatidylethanolamine (dihexadec-9enoyl, n-C16:1)  (cytosol)
   Genes: ERR1022287.contigs.RAST.CDS.1794

64. Lysophospholipase L1 (2-acylglycerophosphotidate, n-C16:1), EC 3.1.1.5
   1-hexadec-9-enoyl-sn-glycerol 3-phosphate + H2O → Glycerol 3-phosphate + H+ + Hexadecenoate (n-C16:1)  (cytosol)
   Genes: ERR1022287.contigs.RAST.CDS.612

65. glycerol-3-phosphate acyltransferase (C18:0), EC 2.3.1.15
   Glycerol 3-phosphate + Octadecanoyl-ACP (n-C18:0ACP) → 1-octadecanoyl-sn-glycerol 3-phosphate + acyl carrier protein  (cytosol)
   Genes: ERR1022287.contigs.RAST.CDS.1916 and ERR1022287.contigs.RAST.CDS.1875

66. stearoyl-1-acylglycerol-3-phosphate O-acyltransferase, EC 2.3.1.51
   1-octadecanoyl-sn-glycerol 3-phosphate + Stearoyl-CoA (n-C18:0CoA) → CoA + 1,2-dioctadecanoyl-sn-glycerol 3-phosphate  (cytosol)
   Genes: ERR1022287.contigs.RAST.CDS.1461 or ERR1022287.contigs.RAST.CDS.397 or ERR1022287.contigs.RAST.CDS.2525

67. CDP-diacylglycerol synthetase (n-C18:0), EC 2.7.7.41
   CTP + H+ + 1,2-dioctadecanoyl-sn-glycerol 3-phosphate → CDP-1,2-dioctadecanoylglycerol + Diphosphate  (cytosol)
   Genes: ERR1022287.contigs.RAST.CDS.1666

68. Phosphatidylglycerol synthase (n-C18:0), EC 2.7.8.5
   CDP-1,2-dioctadecanoylglycerol + Glycerol 3-phosphate → CMP + H+ + Phosphatidylglycerophosphate (dioctadecanoyl, n-C18:0)  (cytosol)
   Genes: ERR1022287.contigs.RAST.CDS.1771

69. phosphatidylglycerol phosphate phosphatase (n-C18:0), EC 3.1.3.27
   H2O + Phosphatidylglycerophosphate (dioctadecanoyl, n-C18:0) → Phosphatidylglycerol (dioctadecanoyl, n-C18:0) + phosphate  (cytosol)
   Genes: ERR1022287.contigs.RAST.CDS.1090

70. Phosphatidylserine syntase (n-C18:0), EC 2.7.8.8
   CDP-1,2-dioctadecanoylglycerol + L-serine → CMP + H+ + phosphatidylserine (dioctadecanoyl, n-C18:0)  (cytosol)
   Genes: ERR1022287.contigs.RAST.CDS.1793

71. Phosphatidylserine decarboxylase (n-C18:0), EC 4.1.1.65
   H+ + phosphatidylserine (dioctadecanoyl, n-C18:0) → CO2 + phosphatidylethanolamine (dioctadecanoyl, n-C18:0)  (cytosol)
   Genes: ERR1022287.contigs.RAST.CDS.1794

72. 1-octadecanoyl-sn-glycerol 3-phosphate O-acyltransferase (n-C18:0), EC 2.3.1.51
   1-octadecanoyl-sn-glycerol 3-phosphate + Octadecanoyl-ACP (n-C18:0ACP) → acyl carrier protein + 1,2-dioctadecanoyl-sn-glycerol 3-phosphate  (cytosol)
   Genes: ERR1022287.contigs.RAST.CDS.2525 or ERR1022287.contigs.RAST.CDS.397 or ERR1022287.contigs.RAST.CDS.1461

73. Lysophospholipase L1 (2-acylglycerophosphotidate, n-C18:0), EC 3.1.1.5
   1-octadecanoyl-sn-glycerol 3-phosphate + H2O → Glycerol 3-phosphate + H+ + octadecanoate (n-C18:0)  (cytosol)
   Genes: ERR1022287.contigs.RAST.CDS.612

74. glycerol-3-phosphate acyltransferase (C18:1), EC 2.3.1.15
   Glycerol 3-phosphate + cis-octadec-11-enoyl-[acyl-carrier protein] (n-C18:1) → 1-octadec-11-enoyl-sn-glycerol 3-phosphate + acyl carrier protein  (cytosol)
   Genes: ERR1022287.contigs.RAST.CDS.1916 and ERR1022287.contigs.RAST.CDS.1875

75. 1-octadec-7-enoyl-sn-glycerol 3-phosphate O-acyltransferase (n-C18:1), EC 2.3.1.51
   1-octadec-11-enoyl-sn-glycerol 3-phosphate + cis-octadec-11-enoyl-[acyl-carrier protein] (n-C18:1) → acyl carrier protein + 1,2-dioctadec-11-enoyl-sn-glycerol 3-phosphate  (cytosol)
   Genes: ERR1022287.contigs.RAST.CDS.397 or ERR1022287.contigs.RAST.CDS.2525 or ERR1022287.contigs.RAST.CDS.1461

76. CDP-diacylglycerol synthetase (n-C18:1), EC 2.7.7.41
   CTP + H+ + 1,2-dioctadec-11-enoyl-sn-glycerol 3-phosphate → CDP-1,2-dioctadec-11-enoylglycerol + Diphosphate  (cytosol)
   Genes: ERR1022287.contigs.RAST.CDS.1666

77. Phosphatidylglycerol synthase (n-C18:1), EC 2.7.8.5
   CDP-1,2-dioctadec-11-enoylglycerol + Glycerol 3-phosphate → CMP + H+ + Phosphatidylglycerophosphate (dioctadec-11-enoyl, n-C18:1)  (cytosol)
   Genes: ERR1022287.contigs.RAST.CDS.1771

78. phosphatidylglycerol phosphate phosphatase (n-C18:1), EC 3.1.3.27
   H2O + Phosphatidylglycerophosphate (dioctadec-11-enoyl, n-C18:1) → Phosphatidylglycerol (dioctadec-11-enoyl, n-C18:1) + phosphate  (cytosol)
   Genes: ERR1022287.contigs.RAST.CDS.1090

79. Phosphatidylserine syntase (n-C18:1), EC 2.7.8.8
   CDP-1,2-dioctadec-11-enoylglycerol + L-serine → CMP + H+ + phosphatidylserine (dioctadec-11-enoyl, n-C18:1)  (cytosol)
   Genes: ERR1022287.contigs.RAST.CDS.1793

80. Phosphatidylserine decarboxylase (n-C18:1), EC 4.1.1.65
   H+ + phosphatidylserine (dioctadec-11-enoyl, n-C18:1) → CO2 + phosphatidylethanolamine (dioctadec-11-enoyl, n-C18:1)  (cytosol)
   Genes: ERR1022287.contigs.RAST.CDS.1794

81. Lysophospholipase L1 (2-acylglycerophosphotidate, n-C18:1), EC 3.1.1.5
   1-octadec-11-enoyl-sn-glycerol 3-phosphate + H2O → Glycerol 3-phosphate + H+ + octadecenoate (n-C18:1)  (cytosol)
   Genes: ERR1022287.contigs.RAST.CDS.612

82. anteisopentadecanoyl-glycerol-3-phosphate O-acyltransferase, EC 2.3.1.15
   fa4coa,Anteiso-C15:0 CoA Anteisopentadecanoyl-CoA + Glycerol 3-phosphate + H+ → 1-anteisopentadecanoyl-sn-glycerol 3-phosphate (12-methyl-tetradecanoyl, anteiso-C15) + CoA  (cytosol)
   Genes: ERR1022287.contigs.RAST.CDS.1875 and ERR1022287.contigs.RAST.CDS.1916

83. anteisopentadecanoyl-1-acylglycerol-3-phosphate O-acyltransferase, EC 2.3.1.51
   1-anteisopentadecanoyl-sn-glycerol 3-phosphate (12-methyl-tetradecanoyl, anteiso-C15) + fa4coa,Anteiso-C15:0 CoA Anteisopentadecanoyl-CoA → CoA + H+ + 1,2-dianteisopentadecanoyl-sn-glycerol 3-phosphate (12-methyl-tetradecanoyl, anteiso-C15)  (cytosol)
   Genes: ERR1022287.contigs.RAST.CDS.2525 or ERR1022287.contigs.RAST.CDS.397 or ERR1022287.contigs.RAST.CDS.1461

84. anteisopentadecanoyl-phosphatidate cytidylyltransferase, EC 2.7.7.41
   CTP + H+ + 1,2-dianteisopentadecanoyl-sn-glycerol 3-phosphate (12-methyl-tetradecanoyl, anteiso-C15) → CDP-1,2-dianteisopentadecanoylglycerol (12-methyl-tetradecanoyl, anteiso-C15) + Diphosphate  (cytosol)
   Genes: ERR1022287.contigs.RAST.CDS.1666

85. anteisopentadecanoyl-CDPdiacylglycerolsn-glycerol-3-phosphate 3-phosphatidyltransferase, EC 2.7.8.5
   CDP-1,2-dianteisopentadecanoylglycerol (12-methyl-tetradecanoyl, anteiso-C15) + Glycerol 3-phosphate → CMP + H+ + Phosphatidylglycerophosphate (12-methyl-tetradecanoyl, anteiso-C15)  (cytosol)
   Genes: ERR1022287.contigs.RAST.CDS.1771

86. anteisopentadecanoyl-Phosphatidylglycerophosphate phosphohydrolase, EC 3.1.3.27
   H2O + Phosphatidylglycerophosphate (12-methyl-tetradecanoyl, anteiso-C15) → Phosphatidylglycerol (12-methyl-tetradecanoyl, anteiso-C15) + phosphate  (cytosol)
   Genes: ERR1022287.contigs.RAST.CDS.1090

87. anteisopentadecanoyl-CDPdiacylglycerol-serine O-phosphatidyltransferase, EC 2.7.8.8
   CDP-1,2-dianteisopentadecanoylglycerol (12-methyl-tetradecanoyl, anteiso-C15) + L-serine → CMP + H+ + Phosphatidylserine (12-methyl-tetradecanoyl, anteiso-C15)  (cytosol)
   Genes: ERR1022287.contigs.RAST.CDS.1793

Subsystem: Glycerophospholipid metabolism